Mismatch repair - Ensifer aridi
KEGG pathway eaw03430
Organism: Ensifer aridi (Prokaryotes > Bacteria > Alphaproteobacteria > Ensifer)
Projected from a reference pathway through KEGG orthologs, so not all of it need apply to this organism.
Only part of this genome's gene assignments is listed here.
Class: Genetic Information Processing > Replication and repair

Genes
  ligA (ACEP9W_02495): DNA ligase (NAD+) [K01972; EC 6.5.1.2]
  dnaE (ACEP9W_07480): DNA polymerase III subunit alpha [K02337; EC 2.7.7.7]
  dnaN (ACEP9W_12385): DNA polymerase III subunit beta [K02338; EC 2.7.7.7]
  holA (ACEP9W_14195): DNA polymerase III subunit delta [K02340; EC 2.7.7.7]
  mutS (ACEP9W_12025): DNA mismatch repair protein MutS [K03555]
  mutL (ACEP9W_09995): DNA mismatch repair protein MutL [K03572]
  xseA (ACEP9W_12580): exodeoxyribonuclease VII large subunit [K03601; EC 3.1.11.6]
  ACEP9W_09585: exodeoxyribonuclease VII small subunit [K03602; EC 3.1.11.6]
  ACEP9W_15060: UvrD-helicase domain-containing protein [K03657; EC 5.6.2.4]
  recJ (ACEP9W_05955): single-stranded-DNA-specific exonuclease [K07462; EC 3.1.-.-]
